Organism: Pogona vitticeps. Proteins placed by automatic annotation (unreviewed entries).

Other members. Genes: GAMT (A0A6J0SJP4)

Pathway: creatine biosynthesis (amine and polyamine biosynthesis) in Pogona vitticeps.
